MapMan bin: External stimuli response > temperature > cold response
Species: Arabidopsis thaliana
Database: MapMan bin assignment (MapMan store resource 532)
Identifier: 26.4.3
Parent bin: External stimuli response > temperature
Child terms with annotated genes: External stimuli response > temperature > cold response > cold sensor (COLD1) (2); External stimuli response > temperature > cold response > cold-responsive mRNA chaperone (CSD) (4); External stimuli response > temperature > cold response > cold-responsive protein kinase (CRPK) (1); External stimuli response > temperature > cold response > ICE-CBF cold acclimation transcriptional cascade (6)

External stimuli response > temperature > cold response > cold sensor (COLD1) (2):
- GTG1 (GPCR-type G protein 1)
- GTG2 (GPCR-type G protein 2)

External stimuli response > temperature > cold response > cold-responsive mRNA chaperone (CSD) (4):
- GRP2 (glycine rich protein 2)
- CSDP1 (cold shock domain protein 1)
- GRP2B (glycine-rich protein 2B)
- CSP3 (cold shock domain protein 3)

External stimuli response > temperature > cold response > cold-responsive protein kinase (CRPK) (1):
- AT1G16670 (Protein kinase superfamily protein)

External stimuli response > temperature > cold response > ICE-CBF cold acclimation transcriptional cascade (6):
- CBF1 (C-repeat/DRE binding factor 1)
- CBF2 (C-repeat/DRE binding factor 2)
- CBF4 (C-repeat-binding factor 4)
- DREB1A (dehydration response element B1A)
- ICE1 (basic helix-loop-helix (bHLH) DNA-binding superfamily protein)
- SCRM2 (basic helix-loop-helix (bHLH) DNA-binding superfamily protein)
